Hydrogen sulfide biosynthesis in Abyssibacter profundi

Class: Sulfur metabolism. Proteins placed by automatic annotation (unreviewed entries).

Sub-pathway: sulfite from sulfate
Step 1 of 3: sulfate adenylyltransferase (EC 2.7.7.4). Genes: sat (DEH80_01865, A0A363UP70)
  sulfate + ATP + H(+) = adenosine 5'-phosphosulfate + diphosphate [RHEA:18133]
Step 2 of 3: adenylyl-sulfate kinase (EC 2.7.1.25). Genes: cysC (DEH80_01870, A0A363UPE9)
  adenosine 5'-phosphosulfate + ATP = 3'-phosphoadenylyl sulfate + ADP + H(+) [RHEA:24152]
